Organism: Effusibacillus dendaii. Proteins placed by automatic annotation (unreviewed entries).

Sub-pathway: (S)-tetrahydrodipicolinate from L-aspartate
Step 1 of 4: aspartate kinase (EC 2.7.2.4). Genes: skT53_03070 (A0A7I8D7F6), skT53_34880 (A0A7I8DED0)
  L-aspartate + ATP = 4-phospho-L-aspartate + ADP [RHEA:23776]
Step 2 of 4: aspartate-semialdehyde dehydrogenase (EC 1.2.1.11). Genes: asd (skT53_03060, A0A7I8DBM0)
  L-aspartate 4-semialdehyde + phosphate + NADP(+) = 4-phospho-L-aspartate + NADPH + H(+) [RHEA:24284]
Step 3 of 4: 4-hydroxy-tetrahydrodipicolinate synthase (EC 4.3.3.7). Genes: dapA_1 (skT53_03080, A0A7I8D5A2), dapA_2 (skT53_05530, A0A7I8D5Y9)
  L-aspartate 4-semialdehyde + pyruvate = (2S,4S)-4-hydroxy-2,3,4,5-tetrahydrodipicolinate + H2O + H(+) [RHEA:34171]
Step 4 of 4: 4-hydroxy-tetrahydrodipicolinate reductase (EC 1.17.1.8). Genes: dapB (skT53_04060, A0A7I8DBX4)
  (S)-2,3,4,5-tetrahydrodipicolinate + NAD(+) + H2O = (2S,4S)-4-hydroxy-2,3,4,5-tetrahydrodipicolinate + NADH + H(+) [RHEA:35323]
  (S)-2,3,4,5-tetrahydrodipicolinate + NADP(+) + H2O = (2S,4S)-4-hydroxy-2,3,4,5-tetrahydrodipicolinate + NADPH + H(+) [RHEA:35331]

Sub-pathway: LL-2,6-diaminopimelate from (S)-tetrahydrodipicolinate (acetylase route)
Step 1 of 3: tetrahydrodipicolinate N-acetyltransferase (EC 2.3.1.89). Genes: dapH (skT53_26310, A0A7I8DFK1)
  (S)-2,3,4,5-tetrahydrodipicolinate + acetyl-CoA + H2O = L-2-acetamido-6-oxoheptanedioate + CoA [RHEA:13085]
Step 3 of 3: N-acetyldiaminopimelate deacetylase (EC 3.5.1.47). Genes: skT53_26320 (A0A7I8DCA1)
  N-acetyl-(2S,6S)-2,6-diaminopimelate + H2O = (2S,6S)-2,6-diaminopimelate + acetate [RHEA:20405]

Sub-pathway: DL-2,6-diaminopimelate from LL-2,6-diaminopimelate
Step 1 of 1: diaminopimelate epimerase (EC 5.1.1.7). Genes: dapF (skT53_15220, A0A7I8D958)
  (2S,6S)-2,6-diaminopimelate = meso-2,6-diaminopimelate [RHEA:15393]

Sub-pathway: L-lysine from DL-2,6-diaminopimelate
Step 1 of 1: diaminopimelate decarboxylase (EC 4.1.1.20). Genes: lysA (skT53_07920, A0A7I8D741)
  meso-2,6-diaminopimelate + H(+) = L-lysine + CO2 [RHEA:15101]

Pathway: L-lysine biosynthesis via DAP pathway (amino-acid biosynthesis) in Effusibacillus dendaii.
